Bacterial cellulose biosynthesis in Stenotrophomonas acidaminiphila

Class: Glycan metabolism. Proteins placed by automatic annotation (unreviewed entries).

Member: cellulose synthase (UDP-forming) (EC 2.4.1.12). Genes: bcsA_2 (AOT14_30400, A0A0S1B2Y2), bcsA_1 (AOT14_30300, A0A0S1B309)
  [(1->4)-beta-D-glucosyl](n) + UDP-alpha-D-glucose = [(1->4)-beta-D-glucosyl](n+1) + UDP + H(+) [RHEA:19929]
Other members. Genes: bcsB_1 (AOT14_30290, A0A0R0E8I3), bcsB_2 (AOT14_30390, A0A0S1B2W1), bcsC (AOT14_30280, A0A0S1B2Z2), AOT14_30370 (A0A0S1B336)
